A KEGG organism pathway
Organism: Enterobacter ludwigii EcWSU1 (Prokaryotes > Bacteria > Enterobacteria > Enterobacter)
Genes are placed on KEGG's reference pathway by orthology. The organism may not use every step.

Interactions and regulation (reference wiring, genes placed by orthology):
* iscS activates sseA.
* iscS activates tusA.
* tusA activates tusD.
* tusD activates tusC and tusE.
* tusE activates mnmA by binding.
* moaD binds moeB.
* moaD activates moaE.
* ynjE is linked to iscS (relation type not given).
* iscS activates moeB.
* tusB activates tusC.
* iscS activates thiI.
* thiI binds thiF.
* thiS activates thiF.

Genes:
* iscS (EcWSU1_03349): Cysteine desulfurase [K04487; EC 2.8.1.7]
* sseA (EcWSU1_03339): 3-mercaptopyruvate sulfurtransferase [K01011; EC 2.8.1.1, 2.8.1.2]
* tusA (EcWSU1_04253): Sulfurtransferase tusA [K04085; EC 2.8.1.-]
* tusB (EcWSU1_04132): TusB [K07237]
* tusC (EcWSU1_04133): TusC [K07236]
* tusD (EcWSU1_04134): Sulfurtransferase tusD [K07235; EC 2.8.1.-]
* tusE (EcWSU1_01553): Sulfurtransferase tusE [K11179; EC 2.8.1.-]
* mnmA (EcWSU1_01728): tRNA-specific 2-thiouridylase mnmA [K00566; EC 2.8.1.13]
* moaE (EcWSU1_01329): Molybdopterin synthase catalytic subunit [K03635; EC 2.8.1.12]
* moaA (EcWSU1_01325): Molybdenum cofactor biosynthesis protein A [K03639; EC 4.1.99.22]
* moaD (EcWSU1_01328): Molybdopterin synthase sulfur carrier subunit [K03636]
* ynjE (EcWSU1_01773): Thiosulfate sulfurtransferase YnjE [K21028; EC 2.8.1.11]
* moeB (EcWSU1_01384): Sulfur carrier protein moaD adenylyltransferase [K21029; EC 2.7.7.80]
* moaC (EcWSU1_01327): Molybdenum cofactor biosynthesis protein C [K03637; EC 4.6.1.17]
* mog (EcWSU1_00632): Molybdopterin adenylyltransferase [K03831; EC 2.7.7.75]
* moaB (EcWSU1_01326): Molybdenum cofactor biosynthesis protein B [K03638; EC 2.7.7.75]
* thiI (EcWSU1_00946): tRNA sulfurtransferase [K03151; EC 2.8.1.4]
* thiS (EcWSU1_00218): Sulfur carrier protein ThiS [K03154]
* thiF (EcWSU1_00219): Sulfur carrier protein ThiS adenylyltransferase [K03148; EC 2.7.7.73]

This pathway is Sulfur relay system - Enterobacter ludwigii EcWSU1.
KEGG pathway eec04122
Class: Genetic Information Processing > Folding, sorting and degradation

Ubiquitin and ubiquitin-like proteins (Ubls) are signalling messengers that control many cellular functions, such as cell proliferation, apoptosis, and DNA repair. It is suggested that Ub-protein modification evolved from prokaryotic sulfurtransfer systems. Molybdenum cofactor (Moco) and thiamin are sulfur-containing cofactors whose biosynthesis includes a key sulfur transfer step that uses unique sulfur carrier proteins, MoaD and ThiS. Ubiquitin, MoaD, and ThiS are all structurally related proteins whose C-termini are activated through adenylation by homologous E1-like enzymes. s2T biosynthesis may share similar chemistry with Moco and thiamin synthesis. In Saccharomyces cerevisiae, Urm1 and Uba4 function as part of a ubl protein conjugation system, though they have sequence homology to bacterial sulfur-transfer enzymes and the ability to function in sulfur transfer.
